FAD biosynthesis in Coprobacillus cateniformis

Class: Cofactor biosynthesis. Proteins placed by automatic annotation (unreviewed entries).

Sub-pathway: FAD from FMN
Step 1 of 1: FAD synthase (EC 2.7.7.2); riboflavin kinase (EC 2.7.1.26). Genes: HMPREF9488_02434 (E7GCE2)
  FMN + ATP + H(+) = FAD + diphosphate [RHEA:17237]
  riboflavin + ATP = FMN + ADP + H(+) [RHEA:14357]
